A KEGG organism pathway
Organism: Helicobacter hepaticus (Prokaryotes > Bacteria > Campylobacterota > Helicobacter)
Projected from a reference pathway through KEGG orthologs, so not all of it need apply to this organism.

Reaction sequence 1
Step 1: D-Fructose 6-phosphate + D-Glyceraldehyde 3-phosphate <=> D-Erythrose 4-phosphate + D-Xylulose 5-phosphate (R01067, EC 2.2.1.1). Catalysed by transketolase: tktA (HH_0026).
Step 2: D-Erythrose 4-phosphate + D-Fructose 6-phosphate <=> Sedoheptulose 7-phosphate + D-Glyceraldehyde 3-phosphate. Sedoheptulose 7-phosphate + D-Glyceraldehyde 3-phosphate <=> D-Erythrose 4-phosphate + D-Fructose 6-phosphate (R08575, EC 2.2.1.2). Catalysed by transaldolase: tal (HH_1140).
Step 3: Sedoheptulose 7-phosphate + D-Glyceraldehyde 3-phosphate <=> D-Ribose 5-phosphate + D-Xylulose 5-phosphate (R01641, EC 2.2.1.1). Catalysed by transketolase: tktA.
Step 4: D-Xylulose 5-phosphate <=> D-Ribulose 5-phosphate. D-Ribulose 5-phosphate <=> D-Xylulose 5-phosphate (R01529, EC 5.1.3.1). Catalysed by ribulose-phosphate 3-epimerase: rpe (HH_1346).
Step 5: D-Ribulose 5-phosphate <=> D-Ribose 5-phosphate. D-Ribose 5-phosphate <=> D-Ribulose 5-phosphate (R01056, EC 5.3.1.6). Catalysed by ribose 5-phosphate isomerase B: rpiB (HH_1368).

Reaction sequence 2 (genes listed for only part of it)
Step 1: beta-D-Glucose 6-phosphate => D-Glucono-1,5-lactone 6-phosphate. Reaction R02736 or R10907. No gene is listed for this step.
Step 2: D-Glucono-1,5-lactone 6-phosphate => 6-Phospho-D-gluconate. Reaction R02035. No gene is listed for this step.
Step 3: 6-Phospho-D-gluconate => D-Ribulose 5-phosphate. Reaction R01528 or R10221. No gene is listed for this step.
Step 4: D-Ribulose 5-phosphate <=> D-Xylulose 5-phosphate. Reaction R01529 (rpe), as in step 4 of reaction sequence 1.
Step 5: From the product of step 3: D-Ribulose 5-phosphate <=> D-Ribose 5-phosphate. Reaction R01056 (rpiB), as in step 5 of reaction sequence 1.
Step 6: D-Ribose 5-phosphate + D-Xylulose 5-phosphate <=> Sedoheptulose 7-phosphate + D-Glyceraldehyde 3-phosphate. Reaction R01641 (tktA), as in step 3 of reaction sequence 1.
Step 7: Sedoheptulose 7-phosphate + D-Glyceraldehyde 3-phosphate <=> D-Erythrose 4-phosphate + D-Fructose 6-phosphate. Reaction R08575 (tal), as in step 2 of reaction sequence 1.
Step 8: D-Erythrose 4-phosphate + D-Xylulose 5-phosphate <=> D-Fructose 6-phosphate + D-Glyceraldehyde 3-phosphate. Reaction R01067 (tktA), as in step 1 of reaction sequence 1.
Step 9: D-Fructose 6-phosphate <=> alpha-D-Glucose 6-phosphate. alpha-D-Glucose 6-phosphate <=> D-Fructose 6-phosphate (R13199, EC 5.3.1.9). Catalysed by glucose-6-phosphate isomerase: pgi (HH_0491).
Step 10: alpha-D-Glucose 6-phosphate <=> beta-D-Glucose 6-phosphate (R02739, EC 5.3.1.9). Catalysed by glucose-6-phosphate isomerase: pgi.

Further reactions
- D-Fructose 1,6-bisphosphate <=> D-Glyceraldehyde 3-phosphate. D-Fructose 1,6-bisphosphate <=> Glycerone phosphate + D-Glyceraldehyde 3-phosphate (R01068, EC 4.1.2.13). Catalysed by fructose-bisphosphate aldolase, class II: fba (HH_0106).
- D-Ribose 5-phosphate <=> 5-Phospho-alpha-D-ribose 1-diphosphate. ATP + D-Ribose 5-phosphate <=> AMP + 5-Phospho-alpha-D-ribose 1-diphosphate (R01049, EC 2.7.6.1). Catalysed by ribose-phosphate pyrophosphokinase: prsA (HH_1536).
- D-Fructose 1,6-bisphosphate => D-Fructose 6-phosphate. D-Fructose 1,6-bisphosphate + H2O <=> D-Fructose 6-phosphate + Orthophosphate (R00762, EC 3.1.3.11). Catalysed by fructose-1,6-bisphosphatase I: fbp (HH_1344).
- alpha-D-Glucose 6-phosphate <=> beta-D-Fructose 6-phosphate (R02740, EC 5.3.1.9). Catalysed by glucose-6-phosphate isomerase: pgi.
- alpha-D-Ribose 1-phosphate <=> D-Ribose 5-phosphate (R01057, EC 5.4.2.2). Catalysed by phosphomannomutase / phosphoglucomutase: glmM_1 (HH_0613).

This pathway is Pentose phosphate pathway - Helicobacter hepaticus.
KEGG pathway hhe00030
Class: Metabolism > Carbohydrate metabolism

Modules complete in this genome
- PRPP biosynthesis, ribose-5P => PRPP (M00005)
- Pentose phosphate pathway, non-oxidative phase, fructose-6P => ribose-5P (M00007)
